A KEGG organism pathway
Organism: Staphylococcus hyicus (Prokaryotes > Bacteria > Bacilli > Staphylococcus)
The steps and any description are KEGG's general ones. This genome's genes are matched to them by orthology.
Only part of this genome's gene assignments is listed here.

[Reactions]
L-Tyrosine <=> 3-(4-Hydroxyphenyl)pyruvate. L-Tyrosine + 2-Oxoglutarate <=> 3-(4-Hydroxyphenyl)pyruvate + L-Glutamate (R00734, EC 2.6.1.9). Catalysed by histidinol-phosphate aminotransferase: hisC (SHYC_01705), hisC-2 (SHYC_10100).
Prephenate => 3-(4-Hydroxyphenyl)pyruvate. Prephenate + NAD+ <=> 3-(4-Hydroxyphenyl)pyruvate + CO2 + NADH + H+ (R01728, EC 1.3.1.12). Catalysed by prephenate dehydrogenase: tyrA (SHYC_07555).

The pathway described above: Novobiocin biosynthesis - Staphylococcus hyicus
KEGG pathway shu00401
Class: Metabolism > Biosynthesis of other secondary metabolites
